Pyrimidine Deoxyribonucleosides Degradation (SMP0646241)

Organism: Citrobacter youngae ATCC 29220
Category: Metabolite Pathway / Metabolic
Propagated by homology from SMP0002075

Summary
The degradation of deoxycytidine starts with deoxycytidine being introduced into the cytosol through either a nupG or nupC symporter. Once inside, it can can be degrade through water,a hydrogen ion and a deoxycytidien deaminsa resultin in the release of a ammonium and a a deoxyuridine. The deoxyuridine is then degraded through a uracil phosphorylase resulting in the release of a deoxyribose 1-phosphate and a uracil. The degradation of thymidine starts with thymidine being introduced into the cytosol through either a nupG or nupC symporter. Thymidine is then degrades through a phosphorylase resulting in the release of a thymine and a deoxyribose 1-phosphate.

Genes in the diagram
sapC, CIT292_06402, CIT292_07836, recC

Compounds and other labels in the diagram
Ammonium; Deoxycytidine; Deoxyribose 1-phosphate; Deoxyuridine; Hydrogen Ion; Phosphate; Thymidine; Thymine; Uracil; Water